Glutamine biosynthesis in Anseongella ginsenosidimutans Gsoil 524

Genome GCF_008033235.1 (Bacteroidota); 5 of 6 orthologous groups present.

- GdhA, Glutamate dehydrogenase (COG0334; EC 1.4.1.2;EC 1.4.1.4): FRZ59_RS11195 (WP_225975035.1, 461 aa), FRZ59_RS13095 (WP_132128892.1, 365 aa), FRZ59_RS14320 (WP_132128503.1, 449 aa)
  L-glutamate + NAD(+) + H2O = 2-oxoglutarate + NH4(+) + NADH + H(+); L-glutamate + NADP(+) + H2O = 2-oxoglutarate + NH4(+) + NADPH + H(+)
- GltB1, Glutamate synthase domain 1 (COG0067; EC 1.4.1.13): FRZ59_RS01920 (WP_225975255.1, 1492 aa)
  2 L-glutamate + NADP(+) = L-glutamine + 2-oxoglutarate + NADPH + H(+)
- GltB2, Glutamate synthase domain 2 (COG0069; EC 1.4.1.13): FRZ59_RS01920 (WP_225975255.1, 1492 aa), FRZ59_RS17440 (WP_132129721.1, 536 aa)
  2 L-glutamate + NADP(+) = L-glutamine + 2-oxoglutarate + NADPH + H(+)
- GltB3, Glutamate synthase domain 3 (COG0070; EC 1.4.1.13): FRZ59_RS01920 (WP_225975255.1, 1492 aa)
  2 L-glutamate + NADP(+) = L-glutamine + 2-oxoglutarate + NADPH + H(+)
- GltD, NADPH-dependent glutamate synthase small chain (COG0493; EC 1.4.1.13): FRZ59_RS01915 (WP_132127553.1, 495 aa)
  2 L-glutamate + NADP(+) = L-glutamine + 2-oxoglutarate + NADPH + H(+)
Not found in this genome: GlnA (COG0174)
